Organism: Spirodela polyrhiza
Source: MapMan bin assignment (PLAZA 5.0)

CDC48-NPL4-UFD1 chaperone complex (7):
Spipo23G0015300, Spipo1G0059600, Spipo16G0038900, Spipo3G0107600, Spipo31G0001600, Spipo3G0043500, Spipo1G0026200

Subgroup 2 (22):
Spipo14G0050100, Spipo11G0046000, Spipo5G0020300, Spipo29G0017800, Spipo0G0022800, Spipo18G0006000, Spipo14G0051100, Spipo31G0008900, Spipo20G0003800, Spipo28G0014200, Spipo7G0017000, Spipo9G0049400, Spipo2G0114000, Spipo15G0031500, Spipo29G0023300, Spipo6G0043300, Spipo9G0018400, Spipo2G0013300, Spipo2G0022600, Spipo6G0014100, Spipo22G0036800, Spipo9G0056100

Subgroup 3 (2):
Spipo6G0036200, Spipo24G0032200

Lipid (1):
Spipo11G0026500

Inner nuclear (1):
Spipo5G0030100

MapMan bin: Protein homeostasis > ubiquitin-proteasome system > membrane-associated protein degradation
Identifier: 19.2.4
Parent bin: Protein homeostasis > ubiquitin-proteasome system
Child terms with annotated genes: Protein homeostasis > ubiquitin-proteasome system > membrane-associated protein degradation > CDC48-NPL4-UFD1 chaperone complex (7); Protein homeostasis > ubiquitin-proteasome system > membrane-associated protein degradation > ER-associated protein degradation (ERAD) (22); Protein homeostasis > ubiquitin-proteasome system > membrane-associated protein degradation > chloroplast-associated protein degradation (CHLORAD) (2); Protein homeostasis > ubiquitin-proteasome system > membrane-associated protein degradation > lipid droplet-associated protein degradation (LDAD) (1); Protein homeostasis > ubiquitin-proteasome system > membrane-associated protein degradation > inner nuclear membrane-associated protein degradation (INMAD) (1)
